Phosphatidylethanolamine biosynthesis in Galerina marginata CBS 339.88

Class: Phospholipid metabolism. Proteins placed by automatic annotation (unreviewed entries).

Sub-pathway: phosphatidylethanolamine from CDP-diacylglycerol
Step 2 of 2: phosphatidylserine decarboxylase (EC 4.1.1.65). Genes: PSD2 (GALMADRAFT_1343907, A0A067SMY3), PSD1 (GALMADRAFT_241366, A0A067TLV0)
  a 1,2-diacyl-sn-glycero-3-phospho-L-serine + H(+) = a 1,2-diacyl-sn-glycero-3-phosphoethanolamine + CO2 [RHEA:20828]

Not placed at a step:
Other members. Genes: GALMADRAFT_71589 (A0A067SUU8), GALMADRAFT_34005 (A0A067TD01), GALMADRAFT_222161 (A0A067TNM5)
